A KEGG organism pathway
Organism: Chromohalobacter israelensis (Prokaryotes > Bacteria > other Gammaproteobacteria > Chromohalobacter)
Genes are placed on KEGG's reference pathway by orthology. The organism may not use every step.

## Reactions
- UDP-N-acetyl-alpha-D-glucosamine => UDP-N-acetyl-3-(1-carboxyvinyl)-D-glucosamine. Phosphoenolpyruvate + UDP-N-acetyl-alpha-D-glucosamine <=> UDP-N-acetyl-3-(1-carboxyvinyl)-D-glucosamine + Orthophosphate (R00660, EC 2.5.1.7). Catalysed by UDP-N-acetylglucosamine 1-carboxyvinyltransferase: Csal_2214.
- UDP-N-acetyl-3-(1-carboxyvinyl)-D-glucosamine => UDP-N-acetylmuramate. UDP-N-acetylmuramate + NAD+ <=> UDP-N-acetyl-3-(1-carboxyvinyl)-D-glucosamine + NADH + H+ (R03191, EC 1.3.1.98). Catalysed by UDP-N-acetylmuramate dehydrogenase: Csal_1591.
- UDP-N-acetylmuramate => UDP-N-acetylmuramoyl-L-alanine. ATP + UDP-N-acetylmuramate + L-Alanine <=> ADP + Orthophosphate + UDP-N-acetylmuramoyl-L-alanine (R03193, EC 6.3.2.8). Catalysed by UDP-N-acetylmuramate--alanine ligase: Csal_2189.
- UDP-N-acetylmuramoyl-L-alanine => UDP-N-acetylmuramoyl-L-alanyl-D-glutamate. ATP + UDP-N-acetylmuramoyl-L-alanine + D-Glutamate <=> ADP + Orthophosphate + UDP-N-acetylmuramoyl-L-alanyl-D-glutamate (R02783, EC 6.3.2.9). Catalysed by UDP-N-acetylmuramoylalanine--D-glutamate ligase: Csal_2192.
- UDP-N-acetylmuramoyl-L-alanyl-gamma-D-glutamyl-L-lysine + D-Alanyl-D-alanine => UDPMurNAc(oyl-L-Ala-D-gamma-Glu-L-Lys-D-Ala-D-Ala). ATP + UDP-N-acetylmuramoyl-L-alanyl-gamma-D-glutamyl-L-lysine + D-Alanyl-D-alanine <=> ADP + Orthophosphate + UDPMurNAc(oyl-L-Ala-D-gamma-Glu-L-Lys-D-Ala-D-Ala) (R04573, EC 6.3.2.10). Catalysed by UDP-N-acetylmuramoyl-tripeptide--D-alanyl-D-alanine ligase: Csal_2194.
- UDPMurNAc(oyl-L-Ala-D-gamma-Glu-L-Lys-D-Ala-D-Ala) + di-trans,poly-cis-Undecaprenyl phosphate => MurAc(oyl-L-Ala-D-gamma-Glu-L-Lys-D-Ala-D-Ala)-diphospho-undecaprenol. UDPMurNAc(oyl-L-Ala-D-gamma-Glu-L-Lys-D-Ala-D-Ala) + di-trans,poly-cis-Undecaprenyl phosphate <=> UMP + MurAc(oyl-L-Ala-D-gamma-Glu-L-Lys-D-Ala-D-Ala)-diphospho-undecaprenol (R05629, EC 2.7.8.13). Catalysed by phospho-N-acetylmuramoyl-pentapeptide-transferase: Csal_2193.
- MurAc(oyl-L-Ala-D-gamma-Glu-L-Lys-D-Ala-D-Ala)-diphospho-undecaprenol => Undecaprenyl-diphospho-N-acetylmuramoyl-(N-acetylglucosamine)-L-alanyl-gamma-D-glutamyl-L-lysyl-D-alanyl-D-alanine. MurAc(oyl-L-Ala-D-gamma-Glu-L-Lys-D-Ala-D-Ala)-diphospho-undecaprenol + UDP-N-acetyl-alpha-D-glucosamine <=> Undecaprenyl-diphospho-N-acetylmuramoyl-(N-acetylglucosamine)-L-alanyl-gamma-D-glutamyl-L-lysyl-D-alanyl-D-alanine + UDP (R05662, EC 2.4.1.227). Catalysed by UDP-N-acetylglucosamine--N-acetylmuramyl-(pentapeptide) pyrophosphoryl-undecaprenol N-acetylglucosamine transferase: Csal_2190.
- UDP-N-acetylmuramoyl-L-alanyl-D-glutamate => UDP-N-acetylmuramoyl-L-alanyl-gamma-D-glutamyl-meso-2,6-diaminopimelate. ATP + UDP-N-acetylmuramoyl-L-alanyl-D-glutamate + meso-2,6-Diaminoheptanedioate <=> ADP + Orthophosphate + UDP-N-acetylmuramoyl-L-alanyl-gamma-D-glutamyl-meso-2,6-diaminopimelate (R02788, EC 6.3.2.13). Catalysed by UDP-N-acetylmuramoyl-L-alanyl-D-glutamate--2,6-diaminopimelate ligase: Csal_2195.
- UDP-N-acetylmuramoyl-L-alanyl-gamma-D-glutamyl-meso-2,6-diaminopimelate + D-Alanyl-D-alanine => UDP-N-acetylmuramoyl-L-alanyl-D-glutamyl-6-carboxy-L-lysyl-D-alanyl-D-alanine. ATP + UDP-N-acetylmuramoyl-L-alanyl-gamma-D-glutamyl-meso-2,6-diaminopimelate + D-Alanyl-D-alanine <=> ADP + Orthophosphate + UDP-N-acetylmuramoyl-L-alanyl-D-glutamyl-6-carboxy-L-lysyl-D-alanyl-D-alanine (R04617, EC 6.3.2.10). Catalysed by UDP-N-acetylmuramoyl-tripeptide--D-alanyl-D-alanine ligase: Csal_2194.
- UDP-N-acetylmuramoyl-L-alanyl-D-glutamyl-6-carboxy-L-lysyl-D-alanyl-D-alanine + di-trans,poly-cis-Undecaprenyl phosphate => Undecaprenyl-diphospho-N-acetylmuramoyl-L-alanyl-D-glutamyl-meso-2,6-diaminopimeloyl-D-alanyl-D-alanine. UDP-N-acetylmuramoyl-L-alanyl-D-glutamyl-6-carboxy-L-lysyl-D-alanyl-D-alanine + di-trans,poly-cis-Undecaprenyl phosphate <=> UMP + Undecaprenyl-diphospho-N-acetylmuramoyl-L-alanyl-D-glutamyl-meso-2,6-diaminopimeloyl-D-alanyl-D-alanine (R05630, EC 2.7.8.13). Catalysed by phospho-N-acetylmuramoyl-pentapeptide-transferase: Csal_2193.
- Undecaprenyl-diphospho-N-acetylmuramoyl-L-alanyl-D-glutamyl-meso-2,6-diaminopimeloyl-D-alanyl-D-alanine => Undecaprenyl-diphospho-N-acetylmuramoyl-(N-acetylglucosamine)-L-alanyl-D-glutamyl-meso-2,6-diaminopimeloyl-D-alanyl-D-alanine. Undecaprenyl-diphospho-N-acetylmuramoyl-L-alanyl-D-glutamyl-meso-2,6-diaminopimeloyl-D-alanyl-D-alanine + UDP-N-acetyl-alpha-D-glucosamine <=> Undecaprenyl-diphospho-N-acetylmuramoyl-(N-acetylglucosamine)-L-alanyl-D-glutamyl-meso-2,6-diaminopimeloyl-D-alanyl-D-alanine + UDP (R05032, EC 2.4.1.227). Catalysed by UDP-N-acetylglucosamine--N-acetylmuramyl-(pentapeptide) pyrophosphoryl-undecaprenol N-acetylglucosamine transferase: Csal_2190.
- UDP-N-acetyl-3-(1-carboxyvinyl)-D-glucosamine => UDP-N-acetylmuramate. UDP-N-acetylmuramate + NADP+ <=> UDP-N-acetyl-3-(1-carboxyvinyl)-D-glucosamine + NADPH + H+ (R03192, EC 1.3.1.98). Catalysed by UDP-N-acetylmuramate dehydrogenase: Csal_1591.
- D-Alanine <=> D-Alanyl-D-alanine. ATP + 2 D-Alanine <=> ADP + Orthophosphate + D-Alanyl-D-alanine (R01150, EC 6.3.2.4). Catalysed by D-alanine-D-alanine ligase: Csal_2188.
- trans,trans-Farnesyl diphosphate => di-trans,poly-cis-Undecaprenyl diphosphate. trans,trans-Farnesyl diphosphate + 8 Isopentenyl diphosphate <=> di-trans,poly-cis-Undecaprenyl diphosphate + 8 Diphosphate (R06447, EC 2.5.1.31). Catalysed by undecaprenyl diphosphate synthase: Csal_0567.
- di-trans,poly-cis-Undecaprenyl diphosphate => di-trans,poly-cis-Undecaprenyl phosphate. di-trans,poly-cis-Undecaprenyl diphosphate + H2O <=> di-trans,poly-cis-Undecaprenyl phosphate + Orthophosphate (R05627, EC 3.6.1.27). Catalysed by undecaprenyl-diphosphatase: Csal_0859; undecaprenyl-diphosphatase: Csal_1816.

## Other genes on the map
- Csal_1016: Monofunctional biosynthetic peptidoglycan transglycosylase [K03814; EC 2.4.99.28]
- Csal_0607: Penicillin-binding protein 1A [K05366; EC 2.4.99.28, 3.4.16.4]
- Csal_2191: cell division-specific peptidoglycan biosynthesis regulator FtsW [K03588; EC 2.4.99.28]
- Csal_1546: cell elongation-specific peptidoglycan biosynthesis regulator RodA [K05837; EC 2.4.99.28]
- Csal_1545: cell elongation-specific peptidoglycan D,D-transpeptidase [K05515; EC 3.4.16.4]
- Csal_2196: peptidoglycan synthetase FtsI [K03587; EC 3.4.16.4]
- Csal_0150: Serine-type D-Ala-D-Ala carboxypeptidase [K07258; EC 3.4.16.4]
- Csal_1549: penicillin-binding protein 6, Serine peptidase, MEROPS family S11 [K07258; EC 3.4.16.4]
- Csal_2931: D-alanyl-D-alanine carboxypeptidase/D-alanyl-D-alanine-endopeptidase [K07259; EC 3.4.16.4, 3.4.21.-]

The pathway described above: Peptidoglycan biosynthesis - Chromohalobacter israelensis
KEGG pathway csa00550
Class: Metabolism > Glycan biosynthesis and metabolism
